Sulfur relay system - Latilactobacillus graminis
KEGG pathway lgm04122
Organism: Latilactobacillus graminis (Prokaryotes > Bacteria > Bacilli > Latilactobacillus)
The steps and any description are KEGG's general ones. This genome's genes are matched to them by orthology.
Class: Genetic Information Processing > Folding, sorting and degradation

## Interactions and regulation (reference wiring, genes placed by orthology)
- Key: -> activation, -| inhibition, => induced expression, =| repressed expression, --- binding, -+- dissociation, ..> indirect effect, -/- lost interaction, ... state change.
- LG542_04485 [iscS]/LG542_05650 [iscS] -> thiI

## Genes
- LG542_04485: cysteine desulfurase [K04487; EC 2.8.1.7]
- LG542_05650: cysteine desulfurase [K04487; EC 2.8.1.7]
- mnmA (LG542_05640): tRNA 2-thiouridine(34) synthase MnmA [K00566; EC 2.8.1.13]
- thiI (LG542_04490): tRNA 4-thiouridine(8) synthase ThiI [K03151; EC 2.8.1.4]
